Organism: Trinickia terrae. Proteins placed by automatic annotation (unreviewed entries).

Sub-pathway: L-glutamate and succinate from L-arginine
Step 2 of 5: N-succinylarginine dihydrolase (EC 3.5.3.23). Genes: astB (FAZ69_19165, A0A4U1I0V5)
  N(2)-succinyl-L-arginine + 2 H2O + 2 H(+) = N(2)-succinyl-L-ornithine + 2 NH4(+) + CO2 [RHEA:19533]
Step 4 of 5: succinylglutamate-semialdehyde dehydrogenase (EC 1.2.1.71). Genes: astD (FAZ69_19170, A0A4U1I0Z2)
  N-succinyl-L-glutamate 5-semialdehyde + NAD(+) + H2O = N-succinyl-L-glutamate + NADH + 2 H(+) [RHEA:10812]
Step 5 of 5: succinylglutamate desuccinylase (EC 3.5.1.96). Genes: astE (FAZ69_19160, A0A4U1I0V6)
  N-succinyl-L-glutamate + H2O = L-glutamate + succinate [RHEA:15169]

Pathway: L-arginine degradation via AST pathway (amino-acid degradation) in Trinickia terrae.
